Transport, Outer Membrane Porin in Legionella hackeliae ATCC 35250
Subsystem of EMBL GEMs Legionella hackeliae ATCC 35250, a genome-scale metabolic model of Legionella hackeliae ATCC 35250. It holds 62 reactions and 2 genes.
The model file names no subsystems; reactions are grouped by the subsystem or pathway that their identifiers have in BiGG, VMH, KEGG or MetaCyc, so a group may be only a fragment of its pathway.

1. Acetate transport via diffusion (extracellular to periplasm)
   Acetate [extracellular space] <=> Acetate [periplasm]
   Genes: WP_045106498.1

2. Adenine transport via diffusion (extracellular to periplasm)
   Adenine [extracellular space] <=> Adenine [periplasm]

3. Aminoimidazole riboside transport via diffusion extracellular to periplasm
   Aminoimidazole-riboside [extracellular space] <=> Aminoimidazole-riboside [periplasm]

4. D-alanyl-D-alanine (DalaDala) transport via diffusion (extracellular to periplasm)
   D-Alanyl-D-alanine [extracellular space] <=> D-Alanyl-D-alanine [periplasm]

5. L-arabinose transport via diffusion (extracellular to periplasm)
   L-Arabinose [extracellular space] <=> L-Arabinose [periplasm]

6. L-asparagine transport via diffusion (extracellular to periplasm)
   L-Asparagine [extracellular space] <=> L-Asparagine [periplasm]

7. Arsenite transport via diffusion (extracellular to periplasm)
   Arsenite [extracellular space] <=> Arsenite [periplasm]

8. L-aspartate transport via diffusion (extracellular to periplasm)
   L-Aspartate [extracellular space] <=> L-Aspartate [periplasm]

9. Butyrate transport via diffusion (extracellular to periplasm)
   Butyrate (n-C4:0) [extracellular space] <=> Butyrate (n-C4:0) [periplasm]
   Genes: WP_045106498.1

10. Calcium (Ca+2) transport via diffusion (extracellular to periplasm), EC 3.6.3.8
   Calcium [extracellular space] <=> Calcium [periplasm]
   Genes: WP_045106498.1

11. Cadmium (Cd+2) transport via diffusion (extracellular to periplasm)
   Cadmium [extracellular space] <=> Cadmium [periplasm]
   Genes: WP_045106498.1

12. Chloride (Cl-1) transport via diffusion (extracellular to periplasm)
   Chloride [extracellular space] <=> Chloride [periplasm]
   Genes: WP_045106498.1

13. CO2 transport via diffusion (extracellular to periplasm)
   CO2 [extracellular space] <=> CO2 [periplasm]
   Genes: WP_045106498.1

14. Cobalt (Co+2) transport via diffusion (extracellular to periplasm)
   Co2+ [extracellular space] <=> Co2+ [periplasm]
   Genes: WP_045106498.1

15. Copper (Cu+2) transport via diffusion (extracellular to periplasm)
   Cu2+ [extracellular space] <=> Cu2+ [periplasm]
   Genes: WP_045106498.1

16. Copper (Cu+1) transport via diffusion (extracellular to periplasm)
   Cu+ [extracellular space] <=> Cu+ [periplasm]
   Genes: WP_045106498.1

17. L-cysteine transport via diffusion (extracellular to periplasm)
   L-Cysteine [extracellular space] <=> L-Cysteine [periplasm]

18. Decanoate transport via diffusion (extracellular to periplasm)
   Decanoate (n-C10:0) [extracellular space] <=> Decanoate (n-C10:0) [periplasm]

19. Ethanol transport via diffusion (extracellular to periplasm)
   Ethanol [extracellular space] <=> Ethanol [periplasm]
   Genes: WP_045106498.1

20. Iron (II) transport via diffusion (extracellular to periplasm)
   Fe2+ [extracellular space] <=> Fe2+ [periplasm]
   Genes: WP_045106498.1

21. Iron (III) transport via diffusion (extracellular to periplasm)
   Fe3+ [extracellular space] <=> Fe3+ [periplasm]
   Genes: WP_045106498.1

22. Formate transport via diffusion (extracellular to periplasm)
   Formate [extracellular space] <=> Formate [periplasm]
   Genes: WP_045106498.1

23. Glycero-3-phosphocholine transport via diffusion (extracellular to periplasm)
   Sn-Glycero-3-phosphocholine [extracellular space] <=> Sn-Glycero-3-phosphocholine [periplasm]

24. Glycero-3-phosphoethanolamine transport via diffusion (extracellular to periplasm)
   Sn-Glycero-3-phosphoethanolamine [extracellular space] <=> Sn-Glycero-3-phosphoethanolamine [periplasm]

25. Glycero-3-phospho-1-inositol transport via diffusion (extracellular to periplasm)
   Sn-Glycero-3-phospho-1-inositol [extracellular space] <=> Sn-Glycero-3-phospho-1-inositol [periplasm]

26. Glycerophosphserine transport via diffusion (extracellular to periplasm)
   Glycerophosphoserine [extracellular space] <=> Glycerophosphoserine [periplasm]

27. D-galactose transport via diffusion (extracellular to periplasm)
   D-Galactose [extracellular space] <=> D-Galactose [periplasm]

28. D-glucuronat transport via diffusion (extracellular to periplasm)
   D-Glucuronate [extracellular space] <=> D-Glucuronate [periplasm]
   Genes: WP_045106498.1

29. L-glutamine transport via diffusion (extracellular to periplasm)
   L-Glutamine [extracellular space] <=> L-Glutamine [periplasm]

30. Glycine betaine transport via diffusion (extracellular to periplasm)
   Glycine betaine [extracellular space] <=> Glycine betaine [periplasm]

31. Glycerol-2-phosphate transport via diffusion (extracellular to periplasm)
   Glycerol 2-phosphate [extracellular space] <=> Glycerol 2-phosphate [periplasm]

32. D-glycerate transport via diffusion (extracellular to periplasm)
   (R)-Glycerate [extracellular space] <=> (R)-Glycerate [periplasm]

33. Glycerol transport via diffusion (extracellular to periplasm)
   Glycerol [extracellular space] <=> Glycerol [periplasm]
   Genes: WP_045106498.1

34. H2O transport via diffusion (extracellular to periplasm)
   H2O [extracellular space] <=> H2O [periplasm]
   Genes: WP_045106498.1 or WP_045107190.1 (can also be spontaneous)

35. H2s transport via diffusion (extracellular to periplasm)
   Hydrogen sulfide [extracellular space] <=> Hydrogen sulfide [periplasm]

36. Hydrogen transport via diffusion (extracellular to periplasm)
   H2 [extracellular space] <=> H2 [periplasm]
   Genes: WP_045106498.1

37. Proton transport via diffusion (extracellular to periplasm)
   H+ [extracellular space] <=> H+ [periplasm]
   Genes: WP_045106498.1

38. Hexanoate transport via diffusion (extracellular to periplasm)
   Hexanoate (n-C6:0) [extracellular space] <=> Hexanoate (n-C6:0) [periplasm]

39. Hypoxanthine transport via diffusion (extracellular to periplasm)
   Hypoxanthine [extracellular space] <=> Hypoxanthine [periplasm]
   Genes: WP_045106498.1

40. L-isoleucine transport via diffusion (extracellular to periplasm)
   L-Isoleucine [extracellular space] <=> L-Isoleucine [periplasm]
   Genes: WP_045106498.1

41. Potassium transport via diffusion (extracellular to periplasm)
   Potassium [extracellular space] <=> Potassium [periplasm]
   Genes: WP_045106498.1

42. L-leucine transport via diffusion (extracellular to periplasm)
   L-Leucine [extracellular space] <=> L-Leucine [periplasm]
   Genes: WP_045106498.1

43. L-lysine transport via diffusion (extracellular to periplasm)
   L-Lysine [extracellular space] <=> L-Lysine [periplasm]
   Genes: WP_045106498.1

44. Methanol transport via diffusion (extracellular to periplasm)
   Methanol [extracellular space] <=> Methanol [periplasm]
   Genes: WP_045106498.1

45. Magnesium (Mg+2) transport via diffusion (extracellular to periplasm)
   Magnesium [extracellular space] <=> Magnesium [periplasm]
   Genes: WP_045106498.1

46. Sodium transport via diffusion (extracellular to periplasm)
   Sodium [extracellular space] <=> Sodium [periplasm]
   Genes: WP_045106498.1

47. Ammonia transport via diffusion (extracellular to periplasm)
   Ammonium [extracellular space] <=> Ammonium [periplasm]
   Genes: WP_045106498.1 (can also be spontaneous)

48. Nickel transport via diffusion (extracellular to periplasm)
   Nickel [extracellular space] <=> Nickel [periplasm]
   Genes: WP_045106498.1

49. Nitrite transport via diffusion (extracellular to periplasm)
   Nitrite [extracellular space] <=> Nitrite [periplasm]
   Genes: WP_045106498.1

50. Nitrate transport via diffusion (extracellular to periplasm)
   Nitrate [extracellular space] <=> Nitrate [periplasm]
   Genes: WP_045106498.1

51. Octanoate transport via diffusion (extracellular to periplasm)
   Octanoate (n-C8:0) [extracellular space] <=> Octanoate (n-C8:0) [periplasm]

52. Phosphate transport via diffusion (extracellular to periplasm)
   Phosphate [extracellular space] <=> Phosphate [periplasm]
   Genes: WP_045106498.1

53. Propionate transport via diffusion
   Propionate (n-C3:0) [extracellular space] <=> Propionate (n-C3:0) [periplasm]
   Genes: WP_045106498.1

54. L-Prolinylglycine transport via diffusion (extracellular to periplasm)
   L-Prolinylglycine [extracellular space] <=> L-Prolinylglycine [periplasm]

55. Pyruvate transport via diffusion (extracellular to periplasm)
   Pyruvate [extracellular space] <=> Pyruvate [periplasm]
   Genes: WP_045106498.1

56. Sulfite transport via diffusion (extracellular to periplasm)
   Sulfite [extracellular space] <=> Sulfite [periplasm]
   Genes: WP_045106498.1

57. Sulfate transport via diffusion (extracellular to periplasm)
   Sulfate [extracellular space] <=> Sulfate [periplasm]
   Genes: WP_045106498.1

58. Spermidine transport via diffusion (extracellular to periplasm)
   Spermidine [extracellular space] <=> Spermidine [periplasm]

59. Trehalose transport via diffusion (extracellular to periplasm)
   Trehalose [extracellular space] <=> Trehalose [periplasm]

60. Thiosulfate transport via diffusion (extracellular to periplasm)
   Thiosulfate [extracellular space] <=> Thiosulfate [periplasm]
   Genes: WP_045106498.1

61. L-valine transport via diffusion (extracellular to periplasm)
   L-Valine [extracellular space] <=> L-Valine [periplasm]
   Genes: WP_045106498.1

62. Zinc (Zn+2) transport via diffusion (extracellular to periplasm)
   Zinc [extracellular space] <=> Zinc [periplasm]
   Genes: WP_045106498.1

Genes: WP_045106498.1, WP_045107190.1